Path2Models BMID000000140910: Glyoxylate and dicarboxylate metabolism
Organism: Physcomitrella patens subsp. patens
27 reactions and 77 genes.
The model assigns no subsystems; reactions are grouped by the KEGG pathway of their KEGG reaction, so a group may be only a fragment of its pathway. Arrows are two-way because the pipeline did not curate directions.

1. isocitrate hydro-lyase (cis-aconitate-forming), EC 4.2.1.3
   H2O + cis-aconitate(3-) <=> isocitrate(3-)  (intracellular)
   Genes: PHYPADRAFT_147035 or PHYPADRAFT_166996 or PHYPADRAFT_95619
   KEGG R01900

2. isocitrate glyoxylate-lyase (succinate-forming), EC 4.1.3.1
   isocitrate(3-) <=> succinate(2-) + glyoxylate  (intracellular)
   Genes: PHYPADRAFT_137303 or PHYPADRAFT_189731
   KEGG R00479

3. L-Serine:glyoxylate aminotransferase, EC 2.6.1.45
   L-serine + glyoxylate <=> glycine + 3-hydroxypyruvate  (intracellular)
   Genes: PHYPADRAFT_176699 or PHYPADRAFT_199392 or PHYPADRAFT_210069 or PHYPADRAFT_117570 or PHYPADRAFT_129878 or PHYPADRAFT_141291 or PHYPADRAFT_168438 or PHYPADRAFT_195007 or PHYPADRAFT_197330
   KEGG R00588

4. 5,10-Methylenetetrahydrofolate:glycine hydroxymethyltransferase, EC 2.1.2.1
   (6R)-5,10-methylenetetrahydrofolate + H2O + glycine <=> L-serine + (6S)-5,6,7,8-tetrahydrofolate  (intracellular)
   Genes: PHYPADRAFT_117570 or PHYPADRAFT_129878 or PHYPADRAFT_141291 or PHYPADRAFT_168438 or PHYPADRAFT_195007 or PHYPADRAFT_197330 or PHYPADRAFT_131811 or PHYPADRAFT_67193
   KEGG R00945

5. 10-Formyltetrahydrofolate amidohydrolase, EC 3.5.1.10
   H2O + 10-formyltetrahydrofolate(2-) <=> H(+) + formate + (6S)-5,6,7,8-tetrahydrofolate  (intracellular)
   Genes: PHYPADRAFT_113441 or PHYPADRAFT_120801 or PHYPADRAFT_140138
   KEGG R00944

6. Formamide amidohydrolase, EC 3.5.1.49
   formamide + H2O <=> NH4(+) + formate  (intracellular)
   Genes: PHYPADRAFT_220670
   KEGG R00524

7. Formate:NAD+ oxidoreductase, EC 1.2.1.2
   formate + NAD(+) <=> NADH(2-) + CO(2)  (intracellular)
   Genes: PHYPADRAFT_214795
   KEGG R00519

8. glycine synthase, EC 1.4.4.2, 1.8.1.4, 2.1.2.10
   glycine + (6S)-5,6,7,8-tetrahydrofolate + NAD(+) <=> NADH(2-) + CO(2) + NH4(+) + (6R)-5,10-methylenetetrahydrofolate  (intracellular)
   Genes: PHYPADRAFT_108482 or PHYPADRAFT_188044 or PHYPADRAFT_131811 or PHYPADRAFT_67193
   KEGG R01221

9. (S)-malate:NAD+ oxidoreductase, EC 1.1.1.299, 1.1.1.37, 1.1.1.38
   H(+) + NADH(2-) + oxaloacetate <=> NAD(+) + (S)-malate  (intracellular)
   Genes: PHYPADRAFT_118897 or PHYPADRAFT_129976 or PHYPADRAFT_131843 or PHYPADRAFT_135701 or PHYPADRAFT_143364 or PHYPADRAFT_162162 or PHYPADRAFT_195276 or PHYPADRAFT_207351
   KEGG R00342

10. acetyl-CoA:glyoxylate C-acetyltransferase (thioester-hydrolysing, carboxymethyl-forming), EC 2.3.3.9, 4.1.3.2
   H2O + acetyl-CoA(4-) + glyoxylate <=> H(+) + CoA + (S)-malate  (intracellular)
   Genes: PHYPADRAFT_122530
   KEGG R00472

11. D-Glycerate:NAD+ 2-oxidoreductase, EC 1.1.1.26, 1.1.1.29, 1.1.1.79, 1.1.1.81
   H(+) + NADH(2-) + 3-hydroxypyruvate <=> D-glycerate + NAD(+)  (intracellular)
   Genes: PHYPADRAFT_107142 or PHYPADRAFT_111184 or PHYPADRAFT_173131 or PHYPADRAFT_64845
   KEGG R01388

12. ATP:(R)-glycerate 3-phosphotransferase, EC 2.7.1.31
   H(+) + 3-phospho-D-glycerate + ADP <=> D-glycerate + ATP  (intracellular)
   Genes: PHYPADRAFT_111900
   KEGG R01514

13. D-Glycerate:NADP+ 2-oxidoreductase, EC 1.1.1.79, 1.1.1.81, 1.1.1.92
   H(+) + 3-hydroxypyruvate + NADPH <=> D-glycerate + NADP(+)  (intracellular)
   Genes: PHYPADRAFT_107142 or PHYPADRAFT_111184 or PHYPADRAFT_173131 or PHYPADRAFT_64845
   KEGG R01392

14. glycolate:NADP+ oxidoreductase, EC 1.1.1.26, 1.1.1.79
   H(+) + NADPH + glyoxylate <=> glycolate + NADP(+)  (intracellular)
   Genes: PHYPADRAFT_159377 or PHYPADRAFT_161490 or PHYPADRAFT_166114 or PHYPADRAFT_215053
   KEGG R00465

15. Glycolate:oxygen 2-oxidoreductase, EC 1.1.3.-, 1.1.3.15
   hydrogen peroxide + glyoxylate <=> glycolate + dioxygen  (intracellular)
   Genes: PHYPADRAFT_159377 or PHYPADRAFT_161490 or PHYPADRAFT_166114 or PHYPADRAFT_215053
   KEGG R00475

16. 2-Phosphoglycolate phosphohydrolase, EC 3.1.3.18
   H2O + 2-phosphonatoglycolate(3-) <=> glycolate + phosphate  (intracellular)
   Genes: PHYPADRAFT_174353 or PHYPADRAFT_179159
   KEGG R01334

17. Glycolate:NAD+ oxidoreductase, EC 1.1.1.26, 1.1.1.29, 1.1.1.79
   H(+) + NADH(2-) + glyoxylate <=> glycolate + NAD(+)  (intracellular)
   Genes: PHYPADRAFT_159377 or PHYPADRAFT_161490 or PHYPADRAFT_166114 or PHYPADRAFT_215053
   KEGG R00717

18. D-Ribulose 1,5-bisphosphate oxygenase, EC 4.1.1.-, 4.1.1.39
   2 H(+) + 3-phospho-D-glycerate + 2-phosphonatoglycolate(3-) <=> D-ribulose 1,5-bisphosphate(4-) + dioxygen  (intracellular)
   Genes: PHYPADRAFT_115069 or PHYPADRAFT_123666 or PHYPADRAFT_146969 or PHYPADRAFT_151552 or PHYPADRAFT_168764 or PHYPADRAFT_233894 or PHYPADRAFT_87752 or PhpapaCp031 or PHYPADRAFT_159601 or PHYPADRAFT_67702
   KEGG R03140

19. hydrogen-peroxide:hydrogen-peroxide oxidoreductase, EC 1.11.1.21, 1.11.1.6
   2 H2O + dioxygen <=> 2 hydrogen peroxide  (intracellular)
   Genes: PHYPADRAFT_112228 or PHYPADRAFT_197372 or PHYPADRAFT_223469 or PHYPADRAFT_227480 or PHYPADRAFT_64727 or PHYPADRAFT_92315
   KEGG R00009

20. L-Glutamate:ammonia ligase (ADP-forming), EC 6.3.1.2
   H(+) + L-glutamine zwitterion + ADP + phosphate <=> NH4(+) + ATP + L-glutamate  (intracellular)
   Genes: PHYPADRAFT_108913 or PHYPADRAFT_146278 or PHYPADRAFT_160180 or PHYPADRAFT_198924
   KEGG R00253

21. Glycine:2-oxoglutarate aminotransferase, EC 2.6.1.4, 2.6.1.44
   2-oxoglutarate + glycine <=> glyoxylate + L-glutamate  (intracellular)
   Genes: PHYPADRAFT_226033 or PHYPADRAFT_176699 or PHYPADRAFT_178763 or PHYPADRAFT_199392 or PHYPADRAFT_210069
   KEGG R00372

22. L-glutamate:ferredoxin oxidoreductase (transaminating), EC 1.4.7.1
   2 H(+) + 2 reduced ferredoxin + 2-oxoglutarate + L-glutamine zwitterion <=> 2 oxidized ferredoxin + 2 L-glutamate  (intracellular)
   Genes: PHYPADRAFT_180494 or PHYPADRAFT_194139
   KEGG R00021

23. citrate hydro-lyase (cis-aconitate-forming), EC 4.2.1.3, 4.2.1.4
   H2O + cis-aconitate(3-) <=> citrate  (intracellular)
   Genes: PHYPADRAFT_147035 or PHYPADRAFT_166996 or PHYPADRAFT_95619
   KEGG R01325

24. acetyl-CoA:oxaloacetate C-acetyltransferase (thioester-hydrolysing), EC 2.3.3.1, 2.3.3.3, 4.1.3.7
   H2O + acetyl-CoA(4-) + oxaloacetate <=> H(+) + CoA + citrate  (intracellular)
   Genes: PHYPADRAFT_114451 or PHYPADRAFT_140151 or PHYPADRAFT_163507 or PHYPADRAFT_179651 or PHYPADRAFT_174431 or PHYPADRAFT_179458 or PHYPADRAFT_183136 or PHYPADRAFT_208338
   KEGG R00351

25. Acetyl-CoA:acetyl-CoA C-acetyltransferase, EC 2.3.1.16, 2.3.1.9
   CoA + acetoacetyl-CoA(4-) <=> 2 acetyl-CoA(4-)  (intracellular)
   Genes: PHYPADRAFT_218604
   KEGG R00238

26. Methylmalonyl-CoA epimerase, EC 5.1.99.1
   (R)-methylmalonyl-CoA(5-) <=> (S)-methylmalonyl-CoA(5-)  (intracellular)
   Genes: PHYPADRAFT_162952
   KEGG R02765

27. (2S)-ethylmalonyl-CoA epimerase, EC 5.1.99.1
   (2S)-ethylmalonyl-CoA <=> (S)-ethylmalonyl-CoA  (intracellular)
   Genes: PHYPADRAFT_162952
   KEGG R09979

Genes: PHYPADRAFT_147035, PHYPADRAFT_166996, PHYPADRAFT_95619, PHYPADRAFT_114451, PHYPADRAFT_140151, PHYPADRAFT_163507, PHYPADRAFT_179651, PHYPADRAFT_174431, PHYPADRAFT_179458, PHYPADRAFT_183136, PHYPADRAFT_208338, PHYPADRAFT_118897, PHYPADRAFT_129976, PHYPADRAFT_131843, PHYPADRAFT_135701, PHYPADRAFT_143364, PHYPADRAFT_162162, PHYPADRAFT_195276, PHYPADRAFT_207351, PHYPADRAFT_218604, PHYPADRAFT_108913, PHYPADRAFT_146278, PHYPADRAFT_160180, PHYPADRAFT_198924, PHYPADRAFT_111900, PHYPADRAFT_176699, PHYPADRAFT_199392, PHYPADRAFT_210069, PHYPADRAFT_117570, PHYPADRAFT_129878, PHYPADRAFT_141291, PHYPADRAFT_168438, PHYPADRAFT_195007, PHYPADRAFT_197330, PHYPADRAFT_107142, PHYPADRAFT_111184, PHYPADRAFT_173131, PHYPADRAFT_64845, PHYPADRAFT_131811, PHYPADRAFT_67193, PHYPADRAFT_226033, PHYPADRAFT_178763, PHYPADRAFT_162952, PHYPADRAFT_122530, PHYPADRAFT_137303, PHYPADRAFT_189731, PHYPADRAFT_220670, PHYPADRAFT_113441, PHYPADRAFT_120801, PHYPADRAFT_140138, PHYPADRAFT_159377, PHYPADRAFT_161490, PHYPADRAFT_166114, PHYPADRAFT_215053, PHYPADRAFT_214795, PHYPADRAFT_115069, PHYPADRAFT_123666, PHYPADRAFT_146969, PHYPADRAFT_151552, PHYPADRAFT_168764, PHYPADRAFT_233894, PHYPADRAFT_87752, PhpapaCp031, PHYPADRAFT_159601, PHYPADRAFT_67702, PHYPADRAFT_174353, PHYPADRAFT_179159, PHYPADRAFT_108482, PHYPADRAFT_188044, PHYPADRAFT_112228, PHYPADRAFT_197372, PHYPADRAFT_223469, PHYPADRAFT_227480, PHYPADRAFT_64727, PHYPADRAFT_92315, PHYPADRAFT_180494, PHYPADRAFT_194139